Nfyb
Organism: Rattus norvegicus (translated from human by orthology)
Modification: phosphorylation
Evidence: text mining, prediction, high-throughput screens or automatic expansion of pathway diagrams; not curated as such by hand; the effect may be indirect

Proteins and sites reported downstream:
1. Tp53: Ser15 [REACH; PMID 18187512]